Regulon: LOC104224645 targets
Species: Nicotiana sylvestris
Database: PlantRegMap

Genes with the motif in their promoter (1301):
LOC104249443, LOC104247993, LOC104249888, LOC104247365, LOC104215931, LOC104215656, TRNAG-GCC, LOC104226927, LOC104214916, LOC104220691, LOC104234717, LOC104228149, LOC104248136, LOC104241358, LOC104232089, LOC104218740, LOC104215009, LOC104212236, LOC104224794, LOC104212215, LOC104227096, LOC104210557, LOC104226730, LOC104213706, LOC104211361,
LOC104246363, LOC104212468, LOC104232035, LOC104215420, LOC104236957, LOC104216265, LOC104216531, LOC104219783, LOC104248824, LOC104229500, LOC104236710, TRNAE-CUC, LOC104217916, LOC104250123, LOC104244459, LOC104247053, LOC104244542, LOC104217525, LOC104210061, LOC104250085, LOC104210951, LOC104232050, LOC104234579, LOC104246160, LOC104238120,
LOC104213355, LOC104234928, LOC104245927, LOC104214894, LOC104216671, LOC104216344, LOC104239076, LOC104219729, LOC104226192, LOC104240479, LOC104210071, LOC104236209, LOC104239544, LOC104248884, LOC104220422, LOC104248711, LOC104242547, LOC104223152, LOC104227913, LOC104227114, LOC104229768, LOC104242018, LOC104226632, LOC104237768, LOC104239853,
LOC104237497, LOC104240891, LOC104216097, LOC104210483, LOC104243982, LOC104238853, LOC104218223, LOC104249430, LOC104249516, LOC104238666, LOC104230364, LOC104233527, LOC104232312, LOC104221619, LOC104224597, LOC104219877, LOC104246980, LOC104226739, LOC104232424, LOC104234658, LOC104239194, LOC104225191, LOC104219039, LOC104234135, LOC104249895,
LOC104234076, LOC104244267, LOC104213088, LOC104242312, LOC104233877, LOC104247888, LOC104248597, LOC104211815, LOC104234275, LOC104235909, LOC104226991, LOC104217993, LOC104219137, LOC104233992, LOC104243454, LOC104223465, LOC104229774, LOC104249413, LOC104246062, LOC104245230, LOC104234266, LOC104218221, LOC104234531, LOC104221397, LOC104232430,
LOC104237385, LOC104217016, LOC104214645, LOC104233719, LOC104214060, LOC104248926, LOC104224001, LOC104230282, LOC104216785, LOC104216510, LOC104217889, LOC104236648, LOC104227340, LOC104237214, LOC104231361, LOC104222560, LOC104245041, LOC104247260, LOC104232054, LOC104244306, LOC104220565, LOC104222633, LOC104231926, LOC104242816, LOC104220671,
LOC104243126, LOC104220146, LOC104222686, LOC104224658, LOC104222524, LOC104217870, LOC104221737, LOC104222202, LOC104220679, LOC104225072, LOC104214364, LOC104234837, LOC104239756, LOC104249270, LOC104248412, LOC104227770, LOC104211798, LOC104229363, LOC104249816, LOC104239153, LOC104217213, LOC104235613, TRNAL-UAG, LOC104247524, TRNAK-CUU,
LOC104215260, LOC104232781, LOC104230705, LOC104215537, LOC104228628, LOC104224503, LOC104233562, LOC104226213, LOC104222840, LOC104246300, LOC104245095, LOC104229822, LOC104218019, LOC104247046, LOC104232335, LOC104217832, LOC104229826, LOC104227004, LOC104210470, LOC104249183, LOC104233924, LOC104217972, LOC104245565, LOC104229244, LOC104225316,
TRNAK-UUU, LOC104243079, LOC104217579, LOC104229450, LOC104217598, LOC104250039, LOC104224393, LOC104210983, LOC104226556, LOC104234483, LOC104240595, LOC104239002, LOC104227922, LOC104223509, LOC104247669, LOC104239681, LOC104224403, LOC104220877, LOC104218999, LOC104222383, LOC104247438, LOC104226245, LOC104212421, LOC104230488, LOC104231242,
LOC104235920, LOC104211359, LOC104236413, LOC104222201, TRNAF-GAA, LOC104216545, LOC104243871, LOC104221814, LOC104238675, LOC104214147, LOC104220292, LOC104223324, LOC104239818, LOC104246754, LOC104238458, LOC104216213, LOC104219331, LOC104221533, LOC104217918, LOC104242366, LOC104214816, LOC104239264, LOC104211960, LOC104219498, LOC104238138,
LOC104219288, LOC104237270, LOC104236018, LOC104232982, LOC104249857, LOC104217432, LOC104216877, LOC104213016, LOC104223844, LOC104221938, LOC104216680, LOC104239765, LOC104218124, LOC104215642, LOC104222687, LOC104237905, LOC104243539, LOC104243308, LOC104242854, LOC104230216, LOC104234256, LOC104243519, LOC104235640, LOC104234932, LOC104211571,
LOC104237723, LOC104243235, LOC104239579, LOC104228320, TRNAP-AGG, LOC104229355, LOC104220703, LOC104248082, LOC104214784, LOC104243714, LOC104234091, LOC104239117, LOC104219412, LOC104221250, LOC104248333, LOC104243026, LOC104236162, LOC104220178, LOC104234968, LOC104248449, LOC104212923, LOC104249666, LOC104238460, LOC104212447, LOC104226738,
LOC104222905, LOC104215334, LOC104217610, LOC104246460, LOC104240035, LOC104246555, LOC104215219, LOC104212223, LOC104227521, LOC104212971, LOC104213281, LOC104217171, LOC104237512, LOC104213330, LOC104248479, LOC104244353, LOC104241965, LOC104231789, LOC104249825, LOC104249673, LOC104226752, LOC104216191, LOC104214474, LOC104222219, LOC104223260,
LOC104210016, LOC104235210, LOC104221188, LOC104231889, LOC104247957, LOC104227109, LOC104216170, LOC104236234, LOC104232014, LOC104239395, LOC104230552, LOC104212505, LOC104245463, LOC104214266, LOC104244100, LOC104210070, LOC104248266, LOC104213437, LOC104246022, LOC104241779, LOC104239947, LOC104213512, LOC104218113, LOC104230340, LOC104250176,
LOC104227331, LOC104247706, LOC104210978, LOC104214090, LOC104244944, LOC104247101, LOC104217560, LOC104223837, LOC104233444, LOC104224756, LOC104228762, LOC104215769, LOC104244462, LOC104242263, LOC104213619, LOC104240060, LOC104227686, LOC104245210, LOC104216952, LOC104249135, LOC104244410, LOC104245167, LOC104224392, LOC104219253, LOC104215998,
LOC104239584, LOC104210527, LOC104229347, LOC104233640, LOC104222360, LOC104247944, LOC104214332, LOC104232722, LOC104243790, LOC104217741, LOC104224121, LOC104221028, LOC104217533, LOC104236166, LOC104240256, LOC104245332, LOC104232510, LOC104232978, LOC104228123, LOC104243538, LOC104228582, LOC104228647, LOC104214658, LOC104217516, LOC104235563,
LOC104223036, LOC104210891, LOC104225264, LOC104231083, LOC104243718, LOC104245810, LOC104216315, LOC104248016, LOC104237213, LOC104215693, LOC104210731, LOC104228598, LOC104240720, LOC104244851, LOC104212998, LOC104245266, LOC104249729, LOC104234308, LOC104240929, LOC104236562, LOC104225321, LOC104247156, LOC104234367, LOC104222278, LOC104215903,
LOC104228852, LOC104241052, LOC104247440, LOC104224203, LOC104213795, LOC104225536, LOC104236650, LOC104217686, LOC104215151, LOC104223651, LOC104216116, LOC104241372, LOC104230526, LOC104224849, LOC104227839, LOC104211498, LOC104239753, LOC104224988, LOC104230341, LOC104224287, LOC104232380, LOC104230038, LOC104248609, LOC104240682, LOC104219730,
LOC104215245, LOC104223780, LOC104211808, LOC104249927, LOC104242055, LOC104226287, LOC104230906, LOC104218533, LOC104235402, LOC104249799, LOC104235881, LOC104238726, LOC104216209, LOC104241711, LOC104224825, LOC104236414, LOC104237705, LOC104236138, LOC104235439, LOC104231250, LOC104244005, LOC104244799, LOC104232947, LOC104223387, LOC104238041,
LOC104221481, LOC104214769, LOC104210353, LOC104231509, LOC104218311, LOC104215927, LOC104234291, LOC104221093, LOC104221745, LOC104232280, psbT, LOC104212264, LOC104230246, LOC104230846, LOC104232688, LOC104241931, LOC104222781, LOC104233998, LOC104244945, LOC104235331, LOC104211120, LOC104246194, LOC104238267, LOC104219917, LOC104247629,
LOC104242616, LOC104224424, LOC104249683, LOC104242469, LOC104244547, LOC104235009, LOC104211416, LOC104237462, LOC104245813, LOC104240838, LOC104220213, LOC104249470, LOC104223709, LOC104242322, LOC104211479, LOC104210038, psbH, LOC104241870, LOC104238805, LOC104213643, LOC104219551, LOC104221403, LOC104217093, LOC104213523, LOC104248574,
LOC104237308, LOC104221529, LOC104215959, LOC104213168, LOC104239090, LOC104220361, LOC104213525, LOC104228629, LOC104243045, LOC104243861, LOC104248547, LOC104224856, LOC104211819, LOC104231612, LOC104218411, LOC104246883, LOC104220438, LOC104222243, LOC104239229, LOC104240750, LOC104216203, LOC104233814, LOC104226668, LOC104235514, LOC104249412,
LOC104248978, LOC104228325, LOC104241710, LOC104226902, LOC104234569, LOC104220518, LOC104226242, LOC104232669, LOC104220971, LOC104231555, LOC104229124, LOC104240573, LOC104247346, LOC104245417, LOC104229020, LOC104215096, LOC104215010, LOC104246609, LOC104232658, LOC104211885, LOC104214249, LOC104231773, LOC104236140, LOC104226142, LOC104243020,
LOC104234634, LOC104213592, LOC104215210, LOC104237982, LOC104230986, LOC104222300, LOC104232993, LOC104224607, LOC104221649, LOC104225964, LOC104234754, LOC104211527, LOC104242855, LOC104247645, LOC104233225, LOC104244602, LOC104222245, LOC104242353, LOC104230646, LOC104225451, LOC104236484, LOC104242354, LOC104231011, LOC104222537, LOC104239319,
LOC104248708, LOC104234636, LOC104248643, LOC104224023, LOC104224129, LOC104243518, LOC104233944, TRNAH-GUG, LOC104217366, LOC104222422, LOC104227800, LOC104211055, LOC104239132, LOC104211975, LOC104213246, LOC104219448, LOC104230860, LOC104232933, LOC104230029, LOC104246878, LOC104231715, LOC104219588, LOC104219915, LOC104231065, LOC104219184,
LOC104225612, LOC104225217, LOC104215962, LOC104243393, LOC104246138, LOC104217420, LOC104248441, LOC104237899, LOC104234903, LOC104215964, LOC104231087, LOC104245851, LOC104232667, LOC104233943, LOC104239206, LOC104228155, LOC104222669, LOC104240458, LOC104238856, LOC104236788, LOC104217296, LOC104229835, LOC104221153, LOC104216707, LOC104243680,
LOC104222608, LOC104220453, LOC104244282, LOC104214444, LOC104224141, LOC104210290, LOC104249526, LOC104242561, LOC104217373, LOC104213113, LOC104228544, LOC104243177, TRNAQ-UUG, LOC104234292, TRNAN-GUU, LOC104247615, LOC104222808, LOC104233657, LOC104243076, LOC104210404, LOC104237237, LOC104213885, LOC104218623, LOC104219391, LOC104239020,
LOC104217797, LOC104241913, LOC104241807, LOC104221963, LOC104244663, LOC104230259, LOC104234625, LOC104236465, LOC104218393, LOC104235037, LOC104221207, LOC104232634, LOC104226761, LOC104245201, LOC104222384, LOC104226615, LOC104217379, LOC104214724, LOC104247740, LOC104238104, LOC104211389, LOC104242552, LOC104235263, LOC104225458, LOC104232027,
LOC104235500, LOC104227468, LOC104229109, LOC104222285, LOC104245482, LOC104218020, LOC104237796, LOC104235249, LOC104222815, LOC104220692, LOC104213126, LOC104228319, LOC104236694, LOC104232539, LOC104244914, LOC104239016, LOC104247844, LOC104227151, LOC104230698, rpl16, LOC104245758, LOC104232864, LOC104216811, LOC104240816, LOC104225317,
LOC104228974, LOC104246744, LOC104247981, LOC104245484, LOC104234999, LOC104244028, LOC104230290, LOC104247380, LOC104224559, LOC104226432, LOC104213670, LOC104222125, LOC104246632, LOC104242439, LOC104218524, LOC104236263, LOC104217975, LOC104212028, LOC104248440, LOC104230020, LOC104229955, LOC104223559, LOC104217305, LOC104234476, LOC104231094,
LOC104223135, LOC104234253, LOC104243440, LOC104249923, TRNAI-UAU, LOC104242402, LOC104233147, LOC104225339, LOC104247341, LOC104215317, LOC104234480, LOC104240338, LOC104215708, LOC104213323, LOC104240144, LOC104214538, LOC104245622, LOC104222053, LOC104220902, LOC104220920, LOC104234513, LOC104222254, LOC104244538, LOC104211554, LOC104248484,
LOC104223104, LOC104234356, LOC104242010, LOC104224417, LOC104223372, LOC104241951, LOC104226288, LOC104233074, LOC104248320, LOC104231408, LOC104223507, LOC104215685, LOC104236891, LOC104219047, LOC104243889, LOC104227873, LOC104238444, LOC104230667, LOC104240333, LOC104248276, LOC104240515, LOC104226210, LOC104239013, LOC104226470, LOC104236865,
LOC104222543, LOC104240635, LOC104227934, LOC104240871, LOC104239690, LOC104224576, LOC104238006, LOC104247210, LOC104222708, LOC104242541, LOC104228923, LOC104231835, LOC104217992, LOC104247886, LOC104225768, LOC104220274, LOC104243383, LOC104236176, LOC104235701, LOC104215247, LOC104232212, LOC104243771, LOC104231249, LOC104247258, LOC104236177,
LOC104225397, LOC104224136, LOC104211594, LOC104221027, LOC104223008, LOC104240268, LOC104242722, LOC104227662, LOC104234130, LOC104246958, LOC104238108, LOC104213953, LOC104217621, LOC104245203, LOC104242268, LOC104211605, LOC104231822, LOC104230338, LOC104247911, LOC104245427, LOC104220448, LOC104237217, LOC104238799, LOC104221860, LOC104223792,
LOC104214620, LOC104218413, LOC104229590, LOC104230776, LOC104218514, LOC104238284, LOC104215512, LOC104213980, LOC104212055, LOC104242183, LOC104212878, LOC104218044, LOC104224299, LOC104229657, LOC104229081, LOC104229720, LOC104245999, LOC104216931, LOC104249024, LOC104210026, LOC104237154, LOC104244576, LOC104230209, LOC104218781, LOC104246715,
LOC104225503, LOC104238299, LOC104241967, LOC104246724, LOC104227936, LOC104213710, LOC104234499, LOC104228150, LOC104233023, LOC104247589, LOC104227622, LOC104239915, LOC104211428, LOC104247926, LOC104246466, LOC104241947, LOC104221752, LOC104238098, LOC104242823, TRNAT-UGU, LOC104221119, LOC104226623, TRNAD-GUC, LOC104217398, LOC104218844,
LOC104233779, LOC104230987, LOC104240392, LOC104238671, LOC104223830, LOC104243194, LOC104235944, LOC104215713, LOC104228258, LOC104219982, LOC104212972, LOC104227588, LOC104227178, LOC104240404, LOC104241733, LOC104233160, LOC104230748, LOC104238329, LOC104238022, LOC104233490, LOC104231535, LOC104236700, LOC104240702, LOC104216798, LOC104240733,
LOC104218306, LOC104218772, LOC104214400, LOC104240493, LOC104218447, LOC104231783, LOC104217473, LOC104242831, LOC104225689, LOC104232133, LOC104242978, LOC104236549, LOC104229101, LOC104230889, LOC104245331, LOC104243832, LOC104218177, LOC104218310, LOC104239197, LOC104214679, LOC104242470, LOC104244086, LOC104239699, LOC104213877, LOC104216802,
LOC104219282, LOC104237261, LOC104248694, LOC104233112, LOC104230801, LOC104217385, LOC104212331, LOC104227757, LOC104221920, LOC104219734, LOC104215403, LOC104244160, LOC104242924, LOC104221270, LOC104228821, LOC104212026, LOC104223708, LOC104242714, LOC104242099, LOC104230543, LOC104230410, LOC104228098, LOC104224021, LOC104223012, LOC104214155,
LOC104237315, LOC104213157, LOC104214146, LOC104238128, LOC104238713, LOC104237085, LOC104250154, LOC104231884, LOC104225446, LOC104223355, LOC104221579, LOC104248510, LOC104233376, LOC104232443, LOC104234520, LOC104225787, LOC104214241, LOC104234410, LOC104230189, LOC104246407, LOC104246171, LOC104230335, LOC104229550, LOC104239549, LOC104218687,
LOC104224125, LOC104232997, LOC104211546, LOC104216206, LOC104231416, LOC104222629, LOC104210912, LOC104218888, LOC104242993, LOC104243403, LOC104213498, LOC104243841, LOC104234156, LOC104238012, LOC104247950, LOC104213749, LOC104223060, LOC104210441, LOC104249963, LOC104218495, LOC104245547, LOC104217730, LOC104220045, LOC104242509, LOC104242011,
LOC104243333, LOC104232136, LOC104242654, LOC104213474, LOC104231032, LOC104246266, LOC104226670, LOC104226986, LOC104248371, LOC104230115, LOC104235246, LOC104243053, LOC104242374, LOC104213683, LOC104240124, LOC104219749, LOC104211164, LOC104239497, LOC104222680, LOC104215884, LOC104249657, LOC104249618, LOC104226625, LOC104211076, LOC104249499,
LOC104246195, LOC104224985, LOC104236334, LOC104220222, LOC104244227, LOC104247154, LOC104223363, LOC104249832, LOC104232522, LOC104212077, LOC104243099, LOC104240764, LOC104220822, LOC104248018, LOC104240852, LOC104218821, LOC104227999, LOC104243400, LOC104239115, LOC104227555, LOC104227288, LOC104234936, LOC104240833, LOC104232946, LOC104240295,
LOC104220951, LOC104242591, LOC104224357, LOC104224000, LOC104229660, LOC104227976, LOC104229237, LOC104225512, LOC104244931, LOC104233622, LOC104240296, LOC104234751, LOC104234862, LOC104218945, LOC104244076, LOC104226158, LOC104233900, LOC104212486, LOC104232970, LOC104240322, LOC104221174, LOC104212052, LOC104244312, LOC104234812, LOC104226672,
LOC104229690, LOC104222084, LOC104221989, LOC104244932, LOC104246445, LOC104239459, LOC104227274, LOC104242292, LOC104210342, LOC104246380, LOC104231981, LOC104214901, LOC104213024, LOC104249194, LOC104226428, LOC104240896, TRNAQ-CUG, LOC104223109, LOC104249679, LOC104212556, LOC104246695, LOC104248323, LOC104222876, LOC104236035, LOC104242091,
LOC104238739, LOC104225324, LOC104244467, LOC104245170, LOC104248965, LOC104234454, LOC104239297, LOC104212457, LOC104223481, LOC104241431, LOC104244509, LOC104215358, LOC104219888, LOC104217766, LOC104247252, LOC104246673, LOC104232531, LOC104239527, LOC104216029, LOC104239361, LOC104238836, LOC104213366, LOC104234085, LOC104221437, LOC104218690,
LOC104247047, LOC104249530, LOC104235317, TRNAT-AGU, LOC104225461, LOC104230116, LOC104221417, LOC104232859, LOC104223034, LOC104236863, LOC104225662, LOC104214197, LOC104246451, LOC104241017, LOC104212424, LOC104236677, LOC104230642, LOC104223575, LOC104220408, LOC104219287, LOC104226862, LOC104225224, LOC104221135, LOC104227105, LOC104218343,
LOC104225256, LOC104236453, LOC104228052, LOC104222519, LOC104243019, LOC104227487, LOC104236487, LOC104230358, LOC104216828, LOC104220553, LOC104229607, LOC104217828, LOC104238712, LOC104248264, LOC104235490, LOC104248973, LOC104226495, LOC104243156, LOC104218692, LOC104224026, LOC104239337, LOC104236806, LOC104217215, LOC104225119, LOC104231411,
LOC104246955, LOC104219966, LOC104211252, LOC104242310, LOC104219332, LOC104234470, LOC104229827, LOC104246007, LOC104223084, LOC104235256, LOC104221263, LOC104227502, LOC104244145, LOC104231207, LOC104240620, LOC104247902, LOC104220801, LOC104238641, LOC104245280, LOC104220770, LOC104239263, LOC104224015, LOC104242627, LOC104215159, LOC104231448,
LOC104231429, LOC104213887, LOC104237575, LOC104238228, LOC104211476, LOC104218916, LOC104212678, LOC104239955, LOC104220325, LOC104234028, LOC104213753, LOC104230312, LOC104233408, LOC104238208, LOC104238557, LOC104247475, LOC104212620, LOC104246622, LOC104223542, LOC104241406, LOC104240904, LOC104229068, LOC104249998, LOC104249597, LOC104210086,
LOC104240784, LOC104226266, LOC104226053, LOC104224652, LOC104220541, LOC104213400, LOC104220081, LOC104224041, LOC104243182, LOC104214888, LOC104247075, LOC104214055, LOC104246205, LOC104240008, LOC104243826, LOC104225856, LOC104226786, LOC104222682, LOC104228658, LOC104236043, LOC104241889, LOC104247939, LOC104227716, LOC104246159, LOC104212248,
LOC104230796, LOC104222757, LOC104242346, LOC104237475, LOC104244193, LOC104217258, LOC104240427, LOC104214182, LOC104240788, LOC104247971, LOC104236870, LOC104236985, LOC104213826, LOC104223330, LOC104241010, LOC104228878, LOC104218754, LOC104248871, LOC104227965, LOC104236626, LOC104232334, LOC104238585, LOC104234632, LOC104233324, LOC104226758,
TRNAY-GUA
